7,8-dihydroneopterin triphosphate biosynthesis in Paracoccus methylarcula

Class: Cofactor biosynthesis. Proteins placed by automatic annotation (unreviewed entries).

Sub-pathway: 7,8-dihydroneopterin triphosphate from GTP
Step 1 of 1: GTP cyclohydrolase I (EC 3.5.4.16). Genes: folE2 (A7A09_016730, A0A422QTL8)
  GTP + H2O = 7,8-dihydroneopterin 3'-triphosphate + formate + H(+) [RHEA:17473]
